Tricarboxylic acid cycle in Pseudomonas pohangensis

Class: Carbohydrate metabolism. Proteins placed by automatic annotation (unreviewed entries).

Sub-pathway: succinate from succinyl-CoA (ligase route)
Step 1 of 1: succinate--CoA ligase (ADP-forming) (EC 6.2.1.5); succinate--CoA ligase (GDP-forming) (EC 6.2.1.4). Genes: sucD (SAMN05216296_1564, A0A1H2FG53), sucC (SAMN05216296_1565, A0A1H2FHG4)
  succinate + ATP + CoA = succinyl-CoA + ADP + phosphate [RHEA:17661]
  GTP + succinate + CoA = succinyl-CoA + GDP + phosphate [RHEA:22120]

Sub-pathway: fumarate from succinate (eukaryal route)
Step 1 of 1: succinate dehydrogenase (EC 1.3.5.1). Genes: SAMN05216296_1570 (A0A1H2FGT6)
  a quinone + succinate = fumarate + a quinol [RHEA:40523]

Sub-pathway: (S)-malate from fumarate
Step 1 of 1: fumarate hydratase (EC 4.2.1.2). Genes: fumC (SAMN05216296_1071, A0A1H2ETQ0)
  (S)-malate = fumarate + H2O [RHEA:12460]

Sub-pathway: oxaloacetate from (S)-malate (quinone route)
Step 1 of 1: malate dehydrogenase (quinone) (EC 1.1.5.4). Genes: mqo (SAMN05216296_0514, A0A1H2E891)
  (S)-malate + a quinone = a quinol + oxaloacetate [RHEA:46012]

Sub-pathway: isocitrate from oxaloacetate
Step 1 of 2: citrate synthase (unknown stereospecificity) (EC 2.3.3.16); citrate (Si)-synthase (EC 2.3.3.1). Genes: SAMN05216296_1573 (A0A1H2FGN1)
  oxaloacetate + acetyl-CoA + H2O = citrate + CoA + H(+) [RHEA:16845]
Step 1 of 2: citrate synthase (unknown stereospecificity) (EC 2.3.3.16); citrate (Si)-synthase (EC 2.3.3.1); 2-methylcitrate synthase (EC 2.3.3.5). Genes: SAMN05216296_1496 (A0A1H2FCU7)
  oxaloacetate + acetyl-CoA + H2O = citrate + CoA + H(+) [RHEA:16845]
  propanoyl-CoA + oxaloacetate + H2O = (2S,3S)-2-methylcitrate + CoA + H(+) [RHEA:23780]
Step 2 of 2: aconitate hydratase (EC 4.2.1.3); 2-methylisocitrate dehydratase (EC 4.2.1.99). Genes: SAMN05216296_1189 (A0A1H2EYY4)
  citrate = D-threo-isocitrate [RHEA:10336]
  (2S,3R)-3-hydroxybutane-1,2,3-tricarboxylate = 2-methyl-cis-aconitate + H2O [RHEA:17941]

Not placed at a step:
Other members. Genes: SAMN05216296_1571 (A0A1H2FGL3)
